Phenylalanine metabolism - Polynucleobacter tropicus
KEGG pathway ptrp00360
Organism: Polynucleobacter tropicus (Prokaryotes > Bacteria > Betaproteobacteria > Polynucleobacter)
Genes are placed on KEGG's reference pathway by orthology. The organism may not use every step.
Class: Metabolism > Amino acid metabolism

Reactions:
5-Carboxy-2-pentenoyl-CoA => (3S)-3-Hydroxyadipyl-CoA. 5-Carboxy-2-pentenoyl-CoA + H2O <=> (3S)-3-Hydroxyadipyl-CoA (R06942, EC 4.2.1.17). Catalysed by enoyl-CoA hydratase: DCO17_00790.
(3S)-3-Hydroxyadipyl-CoA => 3-Oxoadipyl-CoA. (3S)-3-Hydroxyadipyl-CoA + NAD+ <=> 3-Oxoadipyl-CoA + NADH + H+ (R06941, EC 1.1.1.157). Catalysed by 3-hydroxybutyryl-CoA dehydrogenase: DCO17_02355, DCO17_06210.
Phenylpyruvate <=> L-Phenylalanine. L-Phenylalanine + 2-Oxoglutarate <=> Phenylpyruvate + L-Glutamate (R00694, EC 2.6.1.57, 2.6.1.9). Catalysed by histidinol-phosphate aminotransferase: DCO17_00580, DCO17_02480; aromatic-amino-acid transaminase: DCO17_07770.
